Gluconeogenesis in Marivivens LCG002

Genome GCF_030264275.1 (Alphaproteobacteria); 3 of 6 orthologous groups present.

- PpsA, Phosphoenolpyruvate synthase/pyruvate phosphate dikinase (COG0574; EC 2.7.9.1;EC 2.7.9.2): QQG91_RS09405 (WP_285769969.1, 831 aa)
- PckA, Phosphoenolpyruvate carboxykinase, ATP-dependent (COG1866; EC 4.1.1.49): QQG91_RS00990 (WP_285771125.1, 532 aa)
- SuhB, Archaeal fructose-1,6-bisphosphatase (COG0483; EC 3.1.3.11): QQG91_RS10170 (WP_285770117.1, 273 aa), QQG91_RS10270 (WP_285770136.1, 262 aa), QQG91_RS13510 (WP_285770739.1, 256 aa)
Not found in this genome: PckG (COG1274), Fbp (COG0158), FbpC (COG3855)
